Thiamine metabolism in Ruminococcaceae bacterium D16
Subsystem of AGORA2 Ruminococcaceae bacterium D16, a genome-scale metabolic model of Ruminococcaceae bacterium D16, version 2.01. It holds 9 reactions and 13 genes.

reaction | equation | compartment | EC | gene rule | PMID
THII: tRNA uracil 4-sulfurtransferase | Adenylyl-[ThiS protein] + S-sulfanylcysteine-[IscS protein] + NADPH <-> AMP + HS-[IscS protein] + NADP+ + Thiocarboxy-[ThiS protein] | cytosol | - | 552398.3.234_20.peg | -
THZPSN: thiazole phosphate synthesis | ATP + L-cysteine + 1-deoxy-D-xylulose 5-phosphate + L-tyrosine -> 4-Hydroxy-benzyl alcohol + 4-Methyl-5-(2-phosphoethyl)-thiazole + L-alanine + AMP + CO2 + H2O + H+ + Diphosphate | cytosol | - | (552398.3.peg.1460 and 552398.3.peg.234 and 552398.3.peg.740 and 552398.3.peg.980) or (552398.3.peg.234 and 552398.3.peg.3002) | -
TMPPP: thiamine-phosphate diphosphorylase | 2-Methyl-4-amino-5-hydroxymethylpyrimidine diphosphate + 4-Methyl-5-(2-phosphoethyl)-thiazole + H+ -> Diphosphate + Thiamin monophosphate | cytosol | 2.5.1.3 | 552398.3.peg.2778 | -
TMPPP_1: Thiamine-phosphate diphosphorylase | 2-Methyl-4-amino-5-hydroxymethylpyrimidine diphosphate + 4-Methyl-5-[2-(phosphonooxy)ethyl]-1,3-thiazole-2-carboxylate + 2 H+ <-> CO2 + Diphosphate + Thiamin monophosphate | cytosol | - | 552398.3.2778_5.peg | -
TMDPK: Thiamin Pyrophosphokinase (Ec 2.7.6.2) | ATP + Thiamin -> AMP + H+ + Thiamine diphosphate | cytosol | 2.7.6.2 | 552398.3.peg.1462 | -
TMN: thiaminase | H2O + Thiamin -> 4-Amino-5-hydroxymethyl-2-methylpyrimidine + 4-Methyl-5-(2-hydroxyethyl)-thiazole + H+ | cytosol | 3.5.99.2 | 552398.3.peg.15 | -
HMPK1: hydroxymethylpyrimidine kinase (ATP) | 4-Amino-5-hydroxymethyl-2-methylpyrimidine + ATP -> 4-Amino-2-methyl-5-phosphomethylpyrimidine + ADP + H+ | cytosol | 2.7.1.49 | 552398.3.peg.17 | -
PMPK: phosphomethylpyrimidine kinase | 4-Amino-2-methyl-5-phosphomethylpyrimidine + ATP -> 2-Methyl-4-amino-5-hydroxymethylpyrimidine diphosphate + ADP | cytosol | 2.7.4.7 | 552398.3.17_18.peg | -
HETZK: hydroxyethylthiazole kinase | 4-Methyl-5-(2-hydroxyethyl)-thiazole + ATP -> 4-Methyl-5-(2-phosphoethyl)-thiazole + ADP + H+ | cytosol | 2.7.1.50 | 552398.3.peg.2779 | -